Organism: Cannabis sativa
Source: PlantRegMap
Method: promoter scan with the factor's binding motif, no further support

Genes with the motif in their promoter (564):
PK00103.1_3, PK00260.1_178, PK00260.1_43, PK00305.1, PK00463.1, PK00463.1_2, PK00509.1, PK00565.1, PK00720.2, PK00763.1, PK00763.1_2, PK00763.2, PK00763.2_2, PK00898.1_3, PK00925.1, PK00994.1, PK00994.2, PK00997.3_2, PK00997.3_3, PK01023.10, PK01072.1, PK01089.1, PK01089.1_2, PK01170.1_2, PK01364.2_2,
PK01364.2_3, PK01402.1, PK01402.1_2, PK01424.3_2, PK01487.1_195, PK01600.1, PK01604.1_3, PK01641.1, PK01641.1_10, PK01641.1_11, PK01641.1_12, PK01641.1_13, PK01641.1_14, PK01641.1_15, PK01641.1_16, PK01641.1_17, PK01641.1_18, PK01641.1_20, PK01641.1_21, PK01641.1_24, PK01641.1_25, PK01641.1_27, PK01641.1_29, PK01641.1_30, PK01641.1_31,
PK01641.1_33, PK01641.1_34, PK01641.1_36, PK01641.1_37, PK01641.1_39, PK01641.1_4, PK01641.1_40, PK01641.1_41, PK01641.1_42, PK01641.1_43, PK01641.1_44, PK01641.1_45, PK01641.1_46, PK01641.1_47, PK01641.1_52, PK01641.1_53, PK01641.1_6, PK01641.1_7, PK01641.1_9, PK01754.1, PK01789.1, PK01970.1_3, PK01970.3, PK02019.1_2, PK02118.2,
PK02171.1_2, PK02171.2, PK02258.1, PK02336.1_2, PK02766.1, PK02772.1, PK02905.1, PK02905.1_2, PK02987.2_171, PK02987.2_208, PK02987.2_62, PK02987.4_209, PK02987.4_249, PK02987.4_69, PK03103.1_2, PK03169.1_3, PK03195.1_2, PK03195.2_2, PK03249.1_2, PK03295.1_2, PK03317.1_5, PK03552.1, PK03665.1_2, PK04068.1_4, PK04068.2_2,
PK04111.2_3, PK04111.2_4, PK04111.2_5, PK04197.1_2, PK04409.1, PK04442.1, PK04513.3_2, PK04513.3_3, PK04560.1, PK04591.2, PK04631.1_2, PK04644.1_3, PK05373.2, PK05553.1, PK05883.1, PK05917.2, PK05917.4, PK05963.1_3, PK06070.1_2, PK06070.1_3, PK06091.1_2, PK06091.1_3, PK06136.1_2, PK06177.1, PK06248.1,
PK06248.1_5, PK06341.1, PK06371.1_2, PK06397.1_3, PK06536.1_3, PK06552.1, PK06614.4_114, PK06614.4_188, PK06693.2_3, PK06885.1, PK06915.1_2, PK07229.1, PK07280.1, PK07350.1_2, PK07421.1, PK07421.1_2, PK07931.2_2, PK08075.1_5, PK08106.1, PK08144.1, PK08223.1, PK08509.1_2, PK08534.1, PK08540.1, PK08540.1_2,
PK08691.1_17, PK08807.1, PK08813.1_2, PK08817.2, PK09026.2_2, PK09093.1_3, PK09093.1_4, PK09093.2_3, PK09093.2_4, PK09093.3, PK09093.3_3, PK09138.1, PK09182.1_2, PK09206.1_2, PK09276.1, PK09276.1_2, PK09291.2, PK09382.1_2, PK09411.1_2, PK09411.2, PK09463.1, PK09703.2, PK09703.2_2, PK09743.1_2, PK09841.1_2,
PK09841.2, PK09841.3, PK09841.3_2, PK09854.1, PK09854.1_2, PK10171.1, PK10246.1_4, PK10440.1_3, PK10484.1, PK10526.1_3, PK10543.3_2, PK10554.3_2, PK10660.2, PK10765.1_2, PK10780.1, PK10862.3, PK10881.1, PK10945.1, PK10945.2, PK11148.1_3, PK11148.2_2, PK11195.1, PK11281.1_4, PK11416.1, PK11416.1_2,
PK11558.1, PK11835.2, PK11873.1, PK11906.1_2, PK12017.1, PK12132.10, PK12419.1, PK12503.1_4, PK12503.1_7, PK12628.1, PK12628.2, PK12638.1_3, PK12638.2, PK12673.1, PK12799.1, PK12799.1_2, PK12856.1, PK12856.1_2, PK12901.1, PK13224.1, PK13224.1_2, PK13260.1_2, PK13260.1_4, PK13517.1_3, PK13646.1_3,
PK13646.1_4, PK13747.2, PK14001.1_3, PK14001.1_4, PK14230.1, PK14424.1, PK14445.1, PK14474.1, PK14474.1_4, PK14503.2, PK14503.2_2, PK14577.1, PK14577.2, PK14802.1, PK14881.1, PK14906.1, PK14906.1_10, PK14906.1_100, PK14906.1_101, PK14906.1_102, PK14906.1_103, PK14906.1_104, PK14906.1_105, PK14906.1_106, PK14906.1_107,
PK14906.1_108, PK14906.1_109, PK14906.1_11, PK14906.1_110, PK14906.1_111, PK14906.1_112, PK14906.1_113, PK14906.1_114, PK14906.1_115, PK14906.1_116, PK14906.1_117, PK14906.1_118, PK14906.1_119, PK14906.1_12, PK14906.1_120, PK14906.1_121, PK14906.1_122, PK14906.1_123, PK14906.1_124, PK14906.1_125, PK14906.1_126, PK14906.1_127, PK14906.1_128, PK14906.1_129, PK14906.1_13,
PK14906.1_130, PK14906.1_131, PK14906.1_132, PK14906.1_133, PK14906.1_134, PK14906.1_135, PK14906.1_136, PK14906.1_137, PK14906.1_138, PK14906.1_139, PK14906.1_14, PK14906.1_140, PK14906.1_141, PK14906.1_142, PK14906.1_143, PK14906.1_144, PK14906.1_145, PK14906.1_146, PK14906.1_15, PK14906.1_16, PK14906.1_17, PK14906.1_18, PK14906.1_19, PK14906.1_2, PK14906.1_20,
PK14906.1_21, PK14906.1_22, PK14906.1_23, PK14906.1_24, PK14906.1_25, PK14906.1_26, PK14906.1_27, PK14906.1_28, PK14906.1_29, PK14906.1_3, PK14906.1_30, PK14906.1_31, PK14906.1_32, PK14906.1_33, PK14906.1_34, PK14906.1_35, PK14906.1_36, PK14906.1_37, PK14906.1_38, PK14906.1_39, PK14906.1_4, PK14906.1_40, PK14906.1_41, PK14906.1_42, PK14906.1_43,
PK14906.1_44, PK14906.1_45, PK14906.1_46, PK14906.1_47, PK14906.1_48, PK14906.1_49, PK14906.1_5, PK14906.1_50, PK14906.1_51, PK14906.1_52, PK14906.1_53, PK14906.1_54, PK14906.1_55, PK14906.1_56, PK14906.1_57, PK14906.1_58, PK14906.1_59, PK14906.1_6, PK14906.1_60, PK14906.1_61, PK14906.1_62, PK14906.1_63, PK14906.1_64, PK14906.1_65, PK14906.1_66,
PK14906.1_67, PK14906.1_68, PK14906.1_69, PK14906.1_7, PK14906.1_70, PK14906.1_71, PK14906.1_72, PK14906.1_73, PK14906.1_74, PK14906.1_75, PK14906.1_76, PK14906.1_77, PK14906.1_78, PK14906.1_8, PK14906.1_80, PK14906.1_81, PK14906.1_82, PK14906.1_83, PK14906.1_84, PK14906.1_85, PK14906.1_86, PK14906.1_87, PK14906.1_88, PK14906.1_89, PK14906.1_9,
PK14906.1_90, PK14906.1_91, PK14906.1_92, PK14906.1_93, PK14906.1_94, PK14906.1_95, PK14906.1_96, PK14906.1_97, PK14906.1_98, PK14906.1_99, PK15122.1, PK15158.2, PK15323.2_2, PK15427.1_2, PK15646.1, PK15785.1, PK15858.2, PK16212.1_2, PK16212.1_3, PK16212.1_4, PK16227.1, PK16234.1, PK16299.1_276, PK16299.1_386, PK16361.1,
PK16369.1, PK16378.2_2, PK16381.1, PK16543.1, PK16649.1, PK16720.1, PK16727.3_2, PK16727.3_3, PK16743.1, PK16772.8, PK16832.1_2, PK16832.1_3, PK16878.1_2, PK16878.1_3, PK16952.1_3, PK17077.1_3, PK17077.2_3, PK17181.1, PK17181.1_2, PK17242.1, PK17242.1_2, PK17242.1_3, PK17334.1, PK17452.1_2, PK17523.1,
PK17866.1_3, PK17866.2_3, PK18755.1, PK19005.1, PK19005.1_2, PK19103.1, PK19163.1, PK19173.3_10, PK19253.1, PK19283.1_2, PK19357.1_5, PK19418.1_3, PK19420.1, PK20220.1, PK20258.1_2, PK20316.1, PK20381.1, PK20415.1_3, PK20587.1_2, PK20738.1, PK20738.1_2, PK20902.1_2, PK20902.2_2, PK20906.1, PK20948.1,
PK20948.1_2, PK20948.1_3, PK20948.1_4, PK20948.1_5, PK20948.1_6, PK21112.1, PK21313.1_2, PK21420.1, PK21420.4, PK21905.1_2, PK21905.1_3, PK21991.1, PK22214.1, PK22250.1_2, PK22342.1, PK22376.1_4, PK22376.1_5, PK22512.1, PK22540.1, PK22560.1, PK22581.1_5, PK22751.1, PK22954.1_4, PK22954.2_2, PK22960.1_14,
PK23050.1, PK23164.1_2, PK23164.1_4, PK23164.1_5, PK23486.2, PK23486.2_2, PK23581.1_2, PK23725.1, PK24017.1_4, PK24017.2_2, PK24199.1, PK24199.1_2, PK24263.1_4, PK24263.2_4, PK24348.1, PK24432.1, PK24454.1, PK24592.1_2, PK24723.1, PK24723.1_2, PK24751.1, PK24795.1, PK24968.1_3, PK24968.1_4, PK24986.1_3,
PK25028.1, PK25121.1, PK25121.1_2, PK25121.1_3, PK25121.1_4, PK25121.1_5, PK25121.1_6, PK25121.1_7, PK25121.1_8, PK25223.1, PK25640.1, PK25640.1_2, PK25657.1, PK25657.1_2, PK25834.1_65, PK25916.1, PK25984.1_2, PK26333.1_2, PK26369.1_4, PK26413.1, PK26413.1_2, PK26417.1, PK26417.1_2, PK26516.1, PK26538.1,
PK26538.1_2, PK26637.2_2, PK26702.1, PK26715.1, PK26726.1, PK26741.1, PK26759.1, PK26985.1, PK27070.1_457, PK27179.1, PK27268.1, PK27622.1, PK28137.1, PK28137.1_2, PK28169.1_2, PK28169.1_4, PK28169.1_5, PK28169.1_6, PK28169.1_7, PK28169.1_8, PK28169.1_9, PK28354.1, PK28354.1_2, PK28418.1_24, PK28460.1,
PK28508.1_2, PK28567.1_2, PK28751.1_2, PK28759.1_4, PK28759.1_5, PK28903.1, PK28950.1_2, PK28958.1, PK28998.1, PK29101.1_2, PK29420.1, PK29420.1_2, PK29499.1, PK29499.1_2

Regulon: PK12461.1 targets
